Galactose metabolism in Clavibacter zhangzhiyongii

Class: Carbohydrate metabolism. Proteins placed by automatic annotation (unreviewed entries).

Member: galactokinase (EC 2.7.1.6). Genes: galK (H9X71_12545, A0A7L7Z144)
  alpha-D-galactose + ATP = alpha-D-galactose 1-phosphate + ADP + H(+) [RHEA:13553]
Member: UDP-glucose--hexose-1-phosphate uridylyltransferase (EC 2.7.7.12). Genes: galT (H9X71_12540, A0A7L7Z101)
  alpha-D-galactose 1-phosphate + UDP-alpha-D-glucose = alpha-D-glucose 1-phosphate + UDP-alpha-D-galactose [RHEA:13989]
Member: UDP-glucose 4-epimerase (EC 5.1.3.2). Genes: galE (H9X71_04765, A0A7L7Z4Q4)
  UDP-alpha-D-glucose = UDP-alpha-D-galactose [RHEA:22168]
